Alanine and Aspartate Metabolism in Anaerotruncus rubiinfantis MT15
Subsystem of EMBL GEMs Anaerotruncus rubiinfantis MT15, a genome-scale metabolic model of Anaerotruncus rubiinfantis MT15. It holds 7 reactions and 8 genes.
The model file names no subsystems; reactions are grouped by the subsystem or pathway that their identifiers have in BiGG, VMH, KEGG or MetaCyc, so a group may be only a fragment of its pathway.

reaction | equation | compartment | EC | gene rule | PMID
ALAR: Alanine racemase | L-Alanine <=> D-Alanine | cytosol | 5.1.1.1 | alr [WP_066455254_1] | -
ALATA_L: L-alanine transaminase | 2-Oxoglutarate + L-Alanine <=> L-Glutamate + Pyruvate | cytosol | 2.6.1.2 | BN4275_RS16635 [WP_079988380_1] | -
ASPTA: Aspartate transaminase | 2-Oxoglutarate + L-Aspartate <=> L-Glutamate + Oxaloacetate | cytosol | 2.6.1.1 | BN4275_RS14110 [WP_066459422_1] or BN4275_RS15885 [WP_066460000_1] | -
ASADi: Aspartate semialdehyde dehydrogenase  irreversible | 4-Phospho-L-aspartate + H+ + NADPH => L-Aspartate 4-semialdehyde + NADP+ + Phosphate | cytosol | 1.2.1.11 | asd [WP_066459526_1] | -
ASNN: L-asparaginase | L-Asparagine + H2O => L-Aspartate + Ammonium | cytosol | 3.5.1.38 | WP_066458613.1 | -
ASNS2: Asparagine synthetase | L-Aspartate + ATP + Ammonium => AMP + L-Asparagine + H+ + Diphosphate | cytosol | 6.3.1.1 | asnA [WP_066455275_1] | -
ASPO1: L-aspartate oxidase | L-Aspartate + H2O + O2 => Hydrogen peroxide + Ammonium + Oxaloacetate | cytosol | 1.4.3.2 | WP_079988059.1 | -